Protein homeostasis > protein quality control > ER Quality Control (ERQC) machinery > calnexin/calreticulin chaperone system > CNX-CRT cycle
Ceratophyllum demersum, MapMan bin assignment (PLAZA 5.0)

Identifier: 19.1.1.1.1
Parent bin: Protein homeostasis > protein quality control > ER Quality Control (ERQC) machinery > calnexin/calreticulin chaperone system
Child terms with annotated genes: Protein homeostasis > protein quality control > ER Quality Control (ERQC) machinery > calnexin/calreticulin chaperone system > CNX-CRT cycle > lectin chaperone (CNX) (5); Protein homeostasis > protein quality control > ER Quality Control (ERQC) machinery > calnexin/calreticulin chaperone system > CNX-CRT cycle > lectin chaperone (CRT) (5)

Protein homeostasis > protein quality control > ER Quality Control (ERQC) machinery > calnexin/calreticulin chaperone system > CNX-CRT cycle > lectin chaperone (CNX) (5):
CDE02G0583, CDE02G3664, CDE02G4673, CDE06G2082, CDE09G0637

Protein homeostasis > protein quality control > ER Quality Control (ERQC) machinery > calnexin/calreticulin chaperone system > CNX-CRT cycle > lectin chaperone (CRT) (5):
CDE02G0469, CDE08G1238, CDE09G0943, CDE09G1385, CDE02G2510
